Cell wall polysaccharide biosynthesis in Blastococcus aurantiacus

Class: Cell wall biogenesis. Proteins placed by automatic annotation (unreviewed entries).

Other members. Genes: SAMN05660662_2172 (A0A1G7L0K9), SAMN05660662_0059 (A0A1G7QXL7)
